Circadian rhythm

Organism: Vitis vinifera
Source: Plant Reactome R-VVN-8933811; GO: circadian rhythm (GO:0007623)

Inferred computationally, by protein orthology, from the curated rice pathway; names of forms and residue numbers follow that pathway's proteins.

Steps (the source gives no order; links and order are inferred where one step's product is used by another):

Step 1. Expression of PRR95
Outputs: Homologues of PRR95
Location: nucleoplasm
Where:
  Homologues of PRR95 = any of Vitvi16g01340, Vitvi15g00879
Followed by: step 2

Step 2. Expression of CCA1
Outputs: Vitvi15g00870
Location: nucleoplasm
Activators (+): CK2 alpha:CK2 beta | PIF3:PHYA
Inhibited by: Homologues of PRR95 | Homologues of PRR37 | Vitvi10g01466
Where:
  CK2 alpha:CK2 beta = complex of Homologues of CK2 beta, Vitvi07g01605
  Homologues of CK2 beta = any of Vitvi15g00518, Vitvi02g00597
  Homologues of PRR37 = any of Vitvi06g00368, Vitvi13g00203
  PIF3:PHYA = complex of Ghost homologue of PIF3, Vitvi15g04666
Followed by: step 4, step 3

Step 3. Phosphorylation of CCA1
Inputs: Vitvi15g00870 + ATP
Outputs: ADP + phosphorylated Vitvi15g00870
Location: nucleoplasm
Catalysed by: CK2 alpha:CK2 beta, protein serine/threonine kinase activity (EC 2.7.11.-)
Followed by: step 4

Step 4. Expression of PRR1/TOC1
Outputs: Vitvi17g00640
Location: nucleoplasm
Inhibited by: Vitvi15g00870
Followed by: step 5, step 6

Step 5. Expression of CHE
Outputs: Vitvi10g01466
Location: nucleoplasm
Inhibited by: Vitvi17g00640
Followed by: step 2

Step 6. ubiquitin mediated degradation of TOC1
Inputs: Vitvi17g00640
Location: nucleoplasm
Inhibited by: ZTL:GI
Where:
  ZTL:GI = complex of Homologues of ZTL, Ghost homologue of OsGI
  Homologues of ZTL = any of Vitvi04g00214, Vitvi11g01220

Step 7. conversion of active PHYA into inactive PHYA
Inputs: Vitvi15g04666 (active)
Outputs: Vitvi15g04666 (inactive)
Location: cytosol
Followed by: step 9, step 8

Step 8. conversion of inactive PHYA into active PHYA
Inputs: Vitvi15g04666 (inactive)
Outputs: Vitvi15g04666 (active)
Location: cytosol
Followed by: step 9, step 7

Step 9. translocation of PHYA from cytosol to nucleoplasm
Inputs: Vitvi15g04666 [cytosol]
Outputs: Vitvi15g04666 [nucleoplasm]

Step 10. conversion of active PHYB into inactive PHYB
Inputs: Vitvi05g00130 (active)
Outputs: Vitvi05g00130 (inactive)
Location: cytosol
Activators (+): Far-red light
Where:
  Far-red light = photon
Followed by: step 12, step 11

Step 11. conversion of inactive PHYB into active PHYB
Inputs: Vitvi05g00130 (inactive)
Outputs: Vitvi05g00130 (active)
Location: cytosol
Activators (+): Red light
Where:
  Red light = photon
Followed by: step 12, step 10

Step 12. translocation of PHYB from cytosol to nucleoplasm
Inputs: Vitvi05g00130 [cytosol]
Outputs: Vitvi05g00130 [nucleoplasm]

Step 13. Activation of CRY
Outputs: CRY
Location: nucleoplasm
Activators (+): Blue light
Where:
  CRY = any of Vitvi18g00407, Vitvi05g00737
  Blue light = photon
Followed by: step 14

Step 14. Formation of COP1:SPA1 complex
Inputs: Homologues of COP1 + Homologues of SPA1
Outputs: COP1:SPA1
Location: nucleoplasm
Inhibited by: CRY
Where:
  Homologues of COP1 = any of Vitvi12g00447, Vitvi10g00136
  Homologues of SPA1 = any of Vitvi15g01016, Vitvi02g00098
  COP1:SPA1 = complex of Homologues of COP1, Homologues of SPA1
Followed by: step 15

Step 15. ubiquitin mediated degradation of HY5
Inputs: Vitvi04g00464
Location: nucleoplasm
Inhibited by: COP1:SPA1

Participating genes (21): Vitvi02g00098, Vitvi02g00597, Vitvi04g00214, Vitvi04g00464, Vitvi05g00130, Vitvi05g00737, Vitvi06g00368, Vitvi07g01605, Vitvi10g00136, Vitvi10g01466, Vitvi11g01220, Vitvi12g00447, Vitvi13g00203, Vitvi15g00518, Vitvi15g00870, Vitvi15g00879, Vitvi15g01016, Vitvi15g04666, Vitvi16g01340, Vitvi17g00640, Vitvi18g00407